# Cellular respiration > oxidative phosphorylation > NADH dehydrogenase complex > non-core modules > alpha subcomplex > component NDUFA12

Organism: Oryza sativa ssp. indica
Source: MapMan bin assignment (PLAZA 5.0)

Genes assigned to this bin (1):
- OsR498G1019256200.01

Identifier: 2.4.1.4.1.9
Parent bin: Cellular respiration > oxidative phosphorylation > NADH dehydrogenase complex > non-core modules > alpha subcomplex
